# Solute transport > carrier-mediated transport > APC superfamily > aromatic amino acid transporter (HAAAP)

Organism: Quercus lobata
Source: MapMan bin assignment (PLAZA 5.0)

Genes assigned to this bin (4):
- LOC115955671 (tyrosine-specific transport protein-like)
- QL01p000796
- QL01p020717
- QL07p020642

Identifier: 24.2.3.8
Parent bin: Solute transport > carrier-mediated transport > APC superfamily
